Glycogen biosynthesis in Ailuropoda melanoleuca

Class: Glycan biosynthesis. Proteins placed by automatic annotation (unreviewed entries).

Member: glycogen(starch) synthase (EC 2.4.1.11). Genes: GYS1 (D2H7X7), GYS2 (D2I1F2)
  [(1->4)-alpha-D-glucosyl](n) + UDP-alpha-D-glucose = [(1->4)-alpha-D-glucosyl](n+1) + UDP + H(+) [RHEA:18549]
